L-leucine degradation in Sakesphorus luctuosus

Class: Amino-acid degradation. Proteins placed by automatic annotation (unreviewed entries).

Sub-pathway: (S)-3-hydroxy-3-methylglutaryl-CoA from 3-isovaleryl-CoA
Step 1 of 3: isovaleryl-CoA dehydrogenase (EC 1.3.8.4); short-chain acyl-CoA dehydrogenase (EC 1.3.8.1). Genes: Ivd (SAKLUC_R01839, A0A7K8Y993)
  3-methylbutanoyl-CoA + oxidized [electron-transfer flavoprotein] + H(+) = 3-methylbut-2-enoyl-CoA + reduced [electron-transfer flavoprotein] [RHEA:12276]
  hexanoyl-CoA + oxidized [electron-transfer flavoprotein] + H(+) = (2E)-hexenoyl-CoA + reduced [electron-transfer flavoprotein] [RHEA:43464]
  pentanoyl-CoA + oxidized [electron-transfer flavoprotein] + H(+) = (2E)-pentenoyl-CoA + reduced [electron-transfer flavoprotein] [RHEA:43456]
  butanoyl-CoA + oxidized [electron-transfer flavoprotein] + H(+) = (2E)-butenoyl-CoA + reduced [electron-transfer flavoprotein] [RHEA:24004]
Step 2 of 3: methylcrotonoyl-CoA carboxylase (EC 6.4.1.4). Genes: SAKLUC_R12943 (A0A7K8Z9A3)
  3-methylbut-2-enoyl-CoA + hydrogencarbonate + ATP = 3-methyl-(2E)-glutaconyl-CoA + ADP + phosphate + H(+) [RHEA:13589]
